Nutrient uptake > nitrogen assimilation > systemic nitrogen signalling
Secale cereale, MapMan bin assignment (PLAZA 5.0)

Identifier: 25.1.1
Parent bin: Nutrient uptake > nitrogen assimilation
Child terms with annotated genes: Nutrient uptake > nitrogen assimilation > systemic nitrogen signalling > signalling polypeptide (CEP) (5); Nutrient uptake > nitrogen assimilation > systemic nitrogen signalling > CEP-receptor kinase (CEPR) (3)

Nutrient uptake > nitrogen assimilation > systemic nitrogen signalling > signalling polypeptide (CEP) (5):
- GWHGASIY014520
- GWHGASIY026549
- GWHGASIY026550
- GWHGASIY040547
- GWHGASIY042804

Nutrient uptake > nitrogen assimilation > systemic nitrogen signalling > CEP-receptor kinase (CEPR) (3):
- GWHGASIY018787
- GWHGASIY024050
- GWHGASIY035505
